Organism: Leucobacter luti. Proteins placed by automatic annotation (unreviewed entries).

Other members. Genes: EV139_1747 (A0A4Q7TYP5), EDF62_0227 (A0A4V6PVS0)

Pathway: protein glycosylation (protein modification) in Leucobacter luti.
